CTP biosynthesis via de novo pathway in Diutina rugosa

Class: Pyrimidine metabolism. Proteins placed by automatic annotation (unreviewed entries).

Sub-pathway: CTP from UDP
Step 2 of 2: CTP synthase (glutamine hydrolyzing) (EC 6.3.4.2). Genes: DIURU_004871 (A0A642UFG5)
  UTP + L-glutamine + ATP + H2O = CTP + L-glutamate + ADP + phosphate + 2 H(+) [RHEA:26426]
